Protein sumoylation in Lentinus tigrinus ALCF2SS1-6

Class: Protein modification. Proteins placed by automatic annotation (unreviewed entries).

Other members. Genes: L227DRAFT_532655 (A0A5C2RXS7), L227DRAFT_544987 (A0A5C2SGN5), L227DRAFT_539911 (A0A5C2SN21)
